Organism: Solanum lycopersicum
Source: MapMan bin assignment (MapMan store resource 539)

Genes assigned to this bin (2):
- Solyc09g083260
- Solyc10g044900

MapMan bin: External stimuli response > symbiont > common symbiotic signalling pathway (CSSP) > calcium cation channel (DMI1/Pollux/Castor)
Identifier: 26.10.1.4
Parent bin: External stimuli response > symbiont > common symbiotic signalling pathway (CSSP)
